KDM1A
Organism: Homo sapiens

Predicted complexes listed under this subunit:
- KDM1A, OVOL2 [hu.MAP3]
- KDM1A, HMG20A, RCOR3, RCOR1 [hu.MAP2]
- KDM1A, EEF1AKMT4-ECE2, OVOL2 [hu.MAP3]
- KDM1A, GSE1, HMG20A, RCOR3, RCOR1 [hu.MAP]
- KDM1A, GSE1, HMG20B, RCOR3, RCOR1 [hu.MAP]
- KDM1A, WIPF2, ZNF830, SLC4A1AP [Havugimana2012]
- KDM1A, PHF14, BMP10, HMG20A, ZC4H2, RCOR3 [hu.MAP2]
- KDM1A, EEF1AKMT4-ECE2, RCOR2, OVOL2, HMG20B [hu.MAP3]
- KDM1A, GSE1, RCOR2, PHF21A, HMG20B, RCOR3, RCOR1 [hu.MAP]
- KDM1A, BMP10, PHF21A, HMG20A, HMG20B, RCOR3, RCOR1 [hu.MAP2]
- KDM1A, BMP10, GSE1, PHF21A, HMG20A, HMG20B, RCOR3, RCOR1 [hu.MAP2]
- KDM1A, BMP10, GSE1, RCOR2, PHF21A, HMG20A, HMG20B, RCOR3, ZMYM2, RCOR1 [hu.MAP2]
- KDM1A, BMP10, ECE2, GSE1, RCOR2, PHF21A, HMG20A, HMG20B, RCOR3, SFMBT1, RCOR1 [hu.MAP2]
- KDM1A, EEF1AKMT4-ECE2, ZMYM3, GSE1, ZMYM4, RCOR2, PHF21A, PWWP2A, TRERF1, PHF12, OVOL2, ZSCAN5A, DNTTIP1, ADNP, HMG20B, RCOR3, RERE, ZMYM2, RCOR1 [hu.MAP3]